Isomerases: racemases and epimerases (EC 5.1) in the metabolic network bigg_iAF987 of Geobacter metallireducens (strain ATCC 53774 / DSM 7210 / GS-15)

- Glutamate racemase (GLUR): D-glutamate <=> L-glutamate [cytoplasm]. Genes: Gmet_0547. EC 5.1.1.3
- Methylmalonyl-CoA epimerase (MME): (S)-methylmalonyl-CoA <=> (R)-methylmalonyl-CoA [cytoplasm]. Genes: Gmet_3253. EC 5.1.99.1
- Ribulose 5-phosphate 3-epimerase (RPE): D-ribulose 5-phosphate <=> D-xylulose 5-phosphate [cytoplasm]. Genes: Gmet_0067. EC 5.1.3.1
- ADP-D-glycero-D-manno-heptose epimerase (AGMHE): ADP-D-glycero-beta-D-manno-heptose => ADP-L-glycero-beta-D-manno-heptose [cytoplasm]. EC 5.1.3.20
- Lactate racemase (LacR): (R)-lactate <=> (S)-lactate [cytoplasm]. Genes: Gmet_3244. EC 5.1.2.1
- DTDP-4-dehydrorhamnose 3,5-epimerase (TDPDRE): dTDP-4-dehydro-beta-L-rhamnose <=> dTDP-4-dehydro-6-deoxy-alpha-D-glucose [cytoplasm]. Genes: Gmet_0925. EC 5.1.3.13
- UDP-N-acetylglucosamine 2-epimerase (UAG2E): UDP-N-acetyl-alpha-D-mannosamine <=> UDP-N-acetyl-alpha-D-glucosamine [cytoplasm]. Genes: Gmet_1504 or Gmet_1489. EC 5.1.3.14
- UDPglucose 4-epimerase (UDPG4E): UDP-alpha-D-galactose <=> UDP-alpha-D-glucose [cytoplasm]. Genes: Gmet_2329 or Gmet_1486. EC 5.1.3.2
- L-alanyl-gamma-glutamate epimerase (ALAGLUE): L-alanyl-L-glutamate <=> L-alanyl-D-glutamate [cytoplasm]. EC 5.1.1.20
- Alanine racemase (ALAR): D-alanine <=> L-alanine [cytoplasm]. Genes: Gmet_2908. EC 5.1.1.1
- Diaminopimelate epimerase (DAPE): meso-2,6-diaminopimelate <=> (2S,6S)-2,6-diaminopimelate [cytoplasm]. Genes: Gmet_2992. EC 5.1.1.7
